Organism: Glacieibacterium arshaanense. Proteins placed by automatic annotation (unreviewed entries).

Sub-pathway: sirohydrochlorin from precorrin-2
Step 1 of 1: precorrin-2 dehydrogenase (EC 1.3.1.76). Genes: EUV02_14680 (A0A4Y9EKB6)
  precorrin-2 + NAD(+) = sirohydrochlorin + NADH + 2 H(+) [RHEA:15613]

Not placed at a step:
Other members. Genes: cobA (EUV02_13465, A0A4Y9EKR1)

Pathway: siroheme biosynthesis (porphyrin-containing compound metabolism) in Glacieibacterium arshaanense.
